Carbohydrate-active enzymes of one genome, by CAZy family (locus or protein name [GenBank protein]).
Glycoside Hydrolases (GH) in 47 proteins; GlycosylTransferases (GT) in 59 proteins; Polysaccharide Lyases (PL) in 1 proteins; Carbohydrate Esterases (CE) in 1 proteins; Auxiliary Activitys (AA) in 5 proteins; Carbohydrate-Binding Modules (CBM) in 11 proteins

GH5 (3): KLTH0F13706g [CAR24346.1]; KLTH0C07414g [CAR22109.1]; KLTH0H06974g [CAR30320.1]
GH13 (4): KLTH0B00308g [CAR21372.1]; KLTH0E17006g [CAR23778.1]; KLTH0G19470g [CAR25437.1]; KLTH0H05324g [CAR30248.1]
GH13+GH133 (1): KLTH0A00726g [CAR21052.1]
GH15 (1): KLTH0G10142g [CAR25037.1]
GH16 (2): KLTH0B02090g [CAR21443.1]; KLTH0G02112g [CAR24695.1]
GH17 (4): KLTH0B09658g [CAR21769.1]; KLTH0B09878g [CAR21778.1]; KLTH0E07282g [CAR23359.1]; KLTH0G17204g [CAR25341.1]
GH18 (1): KLTH0F15906g [CAR24440.1]
GH18+CBM19 (1): KLTH0G15070g [CAR25251.1]
GH31 (1): KLTH0H06336g [CAR30293.1]
GH32 (1): KLTH0C03278g [CAR21930.1]
GH37 (1): KLTH0G16434g [CAR25312.1]
GH38 (1): KLTH0G11000g [CAR25074.1]
GH47 (3): KLTH0D17226g [CAR23017.1]; KLTH0D17908g [CAR23045.1]; KLTH0G18480g [CAR25392.1]
GH63 (1): KLTH0E07304g [CAR23360.1]
GH65 (1): KLTH0C05676g [CAR22033.1]
GH72 (2): KLTH0F12474g [CAR24298.1]; KLTH0F19096g [CAR24579.1]
GH72+CBM43 (3): KLTH0B09812g [CAR21775.1]; KLTH0B09834g [CAR21776.1]; KLTH0G17732g [CAR25363.1]
GH76 (2): KLTH0D08008g [CAR22623.1]; KLTH0E04048g [CAR23221.1]
GH81 (2): KLTH0C04906g [CAR22000.1]; KLTH0G11528g [CAR25098.1]
GH92 (1): KLTH0B02772g [CAR21472.1]
GH125 (1): KLTH0C02266g [CAR21888.1]
GH132 (3): KLTH0F06358g [CAR24044.1]; KLTH0G09306g [CAR25000.1]; KLTH0H15488g [CAR30665.1]
GHnc (3): KLTH0A05478g [CAR21254.1]; KLTH0E14124g [CAR23656.1]; KLTH0F00968g [CAR23814.1]
GT1 (3): KLTH0F02068g [CAR23863.1]; KLTH0C05082g (fragment) [CAR22008.1]; KLTH0D03828g (fragment) [CAR22452.1]
GT2 (5): KLTH0A01826g [CAR21097.1]; KLTH0A01870g [CAR21099.1]; KLTH0B07392g [CAR21671.1]; KLTH0H03256g [CAR30161.1]; KLTH0A00748g [CAR21053.1]
GT3 (1): KLTH0H11418g [CAR30504.1]
GT4 (3): KLTH0D11880g [CAR22789.1]; KLTH0H04070g [CAR30197.1]; KLTH0G09922g [CAR25027.1]
GT8 (2): KLTH0E14014g [CAR23651.1]; KLTH0F05632g [CAR24013.1]
GT15 (5): KLTH0E11726g [CAR23549.1]; KLTH0E12144g [CAR23567.1]; KLTH0F05566g [CAR24010.1]; KLTH0G07942g [CAR24945.1]; KLTH0G10714g [CAR25062.1]
GT20 (3): KLTH0C04488g [CAR21983.1]; KLTH0F11550g [CAR24263.1]; KLTH0H07546g [CAR30345.1]
GT21 (1): KLTH0F15554g [CAR24424.1]
GT22 (4): KLTH0F09570g [CAR24183.1]; KLTH0G02684g [CAR24718.1]; KLTH0A06710g [CAR21307.1]; KLTH0B08096g [CAR21702.1]
GT24 (1): KLTH0D01826g [CAR22365.1]
GT32 (3): KLTH0B01034g [CAR21398.1]; KLTH0E11946g [CAR23559.1]; KLTH0H09064g [CAR30406.1]
GT33 (1): KLTH0F10604g [CAR24225.1]
GT34 (2): KLTH0F04202g [CAR23954.1]; KLTH0E10956g [CAR23515.1]
GT35 (1): KLTH0G02046g [CAR24693.1]
GT39 (5): KLTH0D17336g [CAR23021.1]; KLTH0B01650g [CAR21424.1]; KLTH0D02266g [CAR22385.1]; KLTH0F07326g [CAR24085.1]; KLTH0F10252g [CAR24211.1]
GT48 (2): KLTH0B09856g [CAR21777.1]; KLTH0G17754g [CAR25364.1]
GT50 (1): KLTH0B01760g [CAR21429.1]
GT57 (2): KLTH0C11176g [CAR22264.1]; KLTH0F17666g [CAR24515.1]
GT58 (1): KLTH0C06314g [CAR22062.1]
GT59 (1): KLTH0C01782g [CAR21868.1]
GT62 (3): KLTH0C03432g [CAR21937.1]; KLTH0E11616g [CAR23544.1]; KLTH0C03828g [CAR21954.1]
GT66 (1): KLTH0E07502g [CAR23368.1]
GT71 (7): KLTH0C08976g [CAR22176.1]; KLTH0F03938g [CAR23943.1]; KLTH0F13486g [CAR24338.1]; KLTH0G07986g [CAR24947.1]; KLTH0G16038g [CAR25294.1]; KLTH0H07964g [CAR30364.1]; KLTH0G19690g [CAR25446.1]
GT76 (1): KLTH0G16346g [CAR25308.1]
PL3 (1): KLTH0F00132g (fragment) [CAR23781.1]
CE4 (1): KLTH0H09482g [CAR30425.1]
AA1 (3): KLTH0B04356g [XP_002551976.1]; KLTH0G18964g [XP_002555851.1]; KLTH0F01694g [XP_002554284.1]
AA6 (2): KLTH0H12584g [XP_002556412.1]; KLTH0C07590g [XP_002552553.1]
CBM18+GH16 (2): KLTH0C03344g [CAR21933.1]; KLTH0H01914g [CAR30100.1]
CBM21 (2): KLTH0G15312g [CAR25262.1]; KLTH0A04092g [CAR21192.1]
CBM48 (2): KLTH0B06864g [CAR21647.1]; KLTH0G01848g [CAR24685.1]
CBM48+GH13 (1): KLTH0H13794g [CAR30594.1]

Name of this entry: Lachancea thermotolerans CBS 6340.